L-proline biosynthesis in Streptomyces angustmyceticus

Class: Amino-acid biosynthesis. Proteins placed by automatic annotation (unreviewed entries).

Sub-pathway: L-glutamate 5-semialdehyde from L-glutamate
Step 1 of 2: glutamate 5-kinase (EC 2.7.2.11). Genes: proB (San01_19880, A0A5J4LCB4)
  L-glutamate + ATP = L-glutamyl 5-phosphate + ADP [RHEA:14877]
Step 2 of 2: glutamate-5-semialdehyde dehydrogenase (EC 1.2.1.41). Genes: proA (San01_19860, A0A5J4LD24)
  L-glutamate 5-semialdehyde + phosphate + NADP(+) = L-glutamyl 5-phosphate + NADPH + H(+) [RHEA:19541]

Sub-pathway: L-proline from L-glutamate 5-semialdehyde
Step 1 of 1: pyrroline-5-carboxylate reductase (EC 1.5.1.2). Genes: proC (San01_36130, A0A5J4LHU7)
  L-proline + NADP(+) = (S)-1-pyrroline-5-carboxylate + NADPH + 2 H(+) [RHEA:14109]
  L-proline + NAD(+) = (S)-1-pyrroline-5-carboxylate + NADH + 2 H(+) [RHEA:14105]

Not placed at a step:
Other members. Genes: San01_33740 (A0A5J4L945), San01_37490 (A0A5J4LGP4)
